Organism: Deminuibacter soli. Proteins placed by automatic annotation (unreviewed entries).

Sub-pathway: L-serine from 3-phospho-D-glycerate
Step 1 of 3: phosphoglycerate dehydrogenase (EC 1.1.1.95); 2-oxoglutarate reductase (EC 1.1.1.399). Genes: DXN05_11265 (A0A3E1NK73)
  (2R)-3-phosphoglycerate + NAD(+) = 3-phosphooxypyruvate + NADH + H(+) [RHEA:12641]
  (R)-2-hydroxyglutarate + NAD(+) = 2-oxoglutarate + NADH + H(+) [RHEA:49612]
Step 2 of 3: phosphoserine transaminase (EC 2.6.1.52). Genes: serC (DXN05_22815, A0A3E1NDN1)
  O-phospho-L-serine + 2-oxoglutarate = 3-phosphooxypyruvate + L-glutamate [RHEA:14329]
  4-(phosphooxy)-L-threonine + 2-oxoglutarate = (R)-3-hydroxy-2-oxo-4-phosphooxybutanoate + L-glutamate [RHEA:16573]

Pathway: L-serine biosynthesis (amino-acid biosynthesis) in Deminuibacter soli.
